Styrene degradation - Salimicrobium jeotgali
KEGG pathway sje00643
Organism: Salimicrobium jeotgali (Prokaryotes > Bacteria > Bacilli > Salimicrobium)
The steps and any description are KEGG's general ones. This genome's genes are matched to them by orthology.
Class: Metabolism > Xenobiotics biodegradation and metabolism

Reactions:
- Acrylamide => Acrylic acid. Acrylic acid + Ammonia <=> Acrylamide + H2O (R05551, EC 3.5.1.4). Catalysed by amidase: AAV35_001570, AAV35_002880.
- 3-Vinylcatechol => 2-Hydroxy-6-oxoocta-2,4,7-trienoate. 3-Vinylcatechol + Oxygen <=> 2-Hydroxy-6-oxoocta-2,4,7-trienoate (R05404, EC 1.13.11.2). Catalysed by catechol 2,3-dioxygenase: AAV35_000790.
- 2-Phenylacetamide => Phenylacetic acid. 2-Phenylacetamide + H2O <=> Phenylacetic acid + Ammonia (R02540, EC 3.5.1.4). Catalysed by amidase: AAV35_001570, AAV35_002880.
